# Taurine and hypotaurine metabolism - Rhodobacteraceae bacterium SC52
KEGG pathway faq00430
Organism: Rhodobacteraceae bacterium SC52 (Prokaryotes > Bacteria > Alphaproteobacteria > unclassified Paracoccaceae)
Projected from a reference pathway through KEGG orthologs, so not all of it need apply to this organism.
Only part of this genome's gene assignments is listed here.
Class: Metabolism > Metabolism of other amino acids

## Reactions
Acetyl phosphate <=> Acetate. ATP + Acetate <=> ADP + Acetyl phosphate (R00315, EC 2.7.2.1). Catalysed by acetate kinase: G5B39_17085.
L-Cysteate => Taurine. L-Cysteate <=> Taurine + CO2 (R01682, EC 4.1.1.15). Catalysed by glutamate decarboxylase: G5B39_15865.
Taurine => 5-L-Glutamyl-taurine. (5-L-Glutamyl)-peptide + Taurine <=> Peptide + 5-L-Glutamyl-taurine (R01687, EC 2.3.2.2). Catalysed by gamma-glutamyltranspeptidase / glutathione hydrolase: G5B39_03535, ggt (G5B39_06130).
Taurine + Pyruvate <=> Sulfoacetaldehyde + L-Alanine (R05652, EC 2.6.1.77). Catalysed by taurine-pyruvate aminotransferase: G5B39_16020.
L-Alanine <=> Pyruvate. L-Alanine + NAD+ + H2O <=> Pyruvate + Ammonia + NADH + H+ (R00396, EC 1.4.1.1). Catalysed by alanine dehydrogenase: ald (G5B39_01890).
3-Sulfino-L-alanine => Hypotaurine. 3-Sulfino-L-alanine <=> Hypotaurine + CO2 (R02466, EC 4.1.1.15). Catalysed by glutamate decarboxylase: G5B39_15865.
